Organism: Microbacterium ginsengiterrae. Proteins placed by automatic annotation (unreviewed entries).

Sub-pathway: succinyl-CoA from 2-oxoglutarate (dehydrogenase route)
Step 1 of 1: dihydrolipoyllysine-residue succinyltransferase (EC 2.3.1.61); oxoglutarate dehydrogenase (succinyl-transferring) (EC 1.2.4.2). Genes: HD600_002288 (A0A7W9CE54)
  N(6)-[(R)-dihydrolipoyl]-L-lysyl-[protein] + succinyl-CoA = N(6)-[(R)-S(8)-succinyldihydrolipoyl]-L-lysyl-[protein] + CoA [RHEA:15213]
  N(6)-[(R)-lipoyl]-L-lysyl-[protein] + 2-oxoglutarate + H(+) = N(6)-[(R)-S(8)-succinyldihydrolipoyl]-L-lysyl-[protein] + CO2 [RHEA:12188]

Sub-pathway: succinate from succinyl-CoA (ligase route)
Step 1 of 1: succinate--CoA ligase (ADP-forming) (EC 6.2.1.5); succinate--CoA ligase (GDP-forming) (EC 6.2.1.4). Genes: sucD (HD600_001990, A0A7W9CDG6), sucC (HD600_001989, A0A7W9CDW7)
  succinate + ATP + CoA = succinyl-CoA + ADP + phosphate [RHEA:17661]
  GTP + succinate + CoA = succinyl-CoA + GDP + phosphate [RHEA:22120]

Sub-pathway: fumarate from succinate (eukaryal route)
Step 1 of 1: succinate dehydrogenase (EC 1.3.5.1). Genes: HD600_000317 (A0A7W9FA75)
  a quinone + succinate = fumarate + a quinol [RHEA:40523]

Sub-pathway: (S)-malate from fumarate
Step 1 of 1: fumarate hydratase (EC 4.2.1.2). Genes: fumC (HD600_002116, A0A7W9CDH6)
  (S)-malate = fumarate + H2O [RHEA:12460]

Sub-pathway: oxaloacetate from (S)-malate (quinone route)
Step 1 of 1: malate dehydrogenase (quinone) (EC 1.1.5.4). Genes: mqo (HD600_000560, A0A7W9FC32)
  (S)-malate + a quinone = a quinol + oxaloacetate [RHEA:46012]

Sub-pathway: isocitrate from oxaloacetate
Step 1 of 2: citrate synthase (unknown stereospecificity) (EC 2.3.3.16); citrate (Si)-synthase (EC 2.3.3.1). Genes: HD600_000868 (A0A7W9CBF6), HD600_002173 (A0A7W9CDT1)
  oxaloacetate + acetyl-CoA + H2O = citrate + CoA + H(+) [RHEA:16845]
Step 2 of 2: aconitate hydratase (EC 4.2.1.3). Genes: HD600_002707 (A0A7W9CEM2)
  citrate = D-threo-isocitrate [RHEA:10336]

Pathway: tricarboxylic acid cycle (carbohydrate metabolism) in Microbacterium ginsengiterrae.
